Organism: Prauserella shujinwangii. Proteins placed by automatic annotation (unreviewed entries).

Sub-pathway: L-methionine from S-methyl-5-thio-alpha-D-ribose 1-phosphate
Step 1 of 6: S-methyl-5-thioribose-1-phosphate isomerase (EC 5.3.1.23). Genes: mtnA (B0I33_10474, A0A2T0LW58)
  5-(methylsulfanyl)-alpha-D-ribose 1-phosphate = 5-(methylsulfanyl)-D-ribulose 1-phosphate [RHEA:19989]

Pathway: L-methionine biosynthesis via salvage pathway (amino-acid biosynthesis) in Prauserella shujinwangii.
